Propanoate degradation in Psychrobacter urativorans

Class: Organic acid metabolism. Proteins placed by automatic annotation (unreviewed entries).

Member: aconitate hydratase (EC 4.2.1.3); 2-methylcitrate dehydratase (EC 4.2.1.79). Genes: prpD (AOC03_01120, A0A0M4SVW0)
  citrate = D-threo-isocitrate [RHEA:10336]
  (2S,3S)-2-methylcitrate = 2-methyl-cis-aconitate + H2O [RHEA:17725]
Member: aconitate hydratase (EC 4.2.1.3); 2-methylisocitrate dehydratase (EC 4.2.1.99). Genes: AOC03_10215 (A0A0M5MNR0)
  citrate = D-threo-isocitrate [RHEA:10336]
  (2S,3R)-3-hydroxybutane-1,2,3-tricarboxylate = 2-methyl-cis-aconitate + H2O [RHEA:17941]
Member: methylisocitrate lyase (EC 4.1.3.30). Genes: prpB (AOC03_01160, A0A0M3V8F7)
  (2S,3R)-3-hydroxybutane-1,2,3-tricarboxylate = pyruvate + succinate [RHEA:16809]
